Type II secretion/Type IV pili in Pectinatus frisingensis MB139

Genome GCF_014076555.1 (Negativicutes); 8 of 27 orthologous groups present.

- GspD, Type II/type III secretion systems/type IV pilus secretin GspD/PulD/PilQ/YscC/InvG/EscC/HrcC,GspD/ SctC family (COG1450): F8M42_RS08285 (WP_229711309.1, 444 aa)
- GspE, Type II secretion system/type IV pilus assembly ATPase GspE/PulE/PilB (COG2804): F8M42_RS10300 (WP_182186492.1, 426 aa)
- GspF, Type II secretion system/type IV pilus membrane platform protein GspF/PulF/PilC (COG1459): F8M42_RS10310 (WP_182186495.1, 407 aa)
- GspM, Type II secretion system/type IV pilus alignment protein GspM/PulM/PilN (COG3166): F8M42_RS10345 (WP_182186503.1, 387 aa)
- GspO, Type II secretion system/type IV prepilin peptidase GspO/PulO/PilD (COG1989): F8M42_RS04305 (WP_182188122.1, 212 aa), F8M42_RS10320 (WP_182186497.1, 179 aa)
- GspO, Type II secretion system/type IV prepilin peptidase GspO/PulO/PilD (COG2165): F8M42_RS10315 (WP_182186496.1, 132 aa)
- PilO, Type II secretion system/type IV pilus alignment protein PilO (COG3167): F8M42_RS10350 (WP_182186505.1, 180 aa)
- PilT, Type IV pilus retraction ATPase PilT/PilU (COG2805): F8M42_RS10305 (WP_182186494.1, 337 aa)
Not found in this genome: EpsS (COG6003), FimT (COG4970), GspC (COG3031), GspL (COG4972), GspN (COG6001), GspS (COG6002), ComE (COG4796), PulJ (COG4795), FimV (COG3170), PilA (COG4969), PilE (COG4968), PilF (COG3063), PilJ (COG6004), PilV (COG4967), PilW (COG4966), PilX (COG4726), PilY1 (COG3419), PilX2 (COG6006), PilY2 (COG6005)
